Adenosylcobalamin biosynthesis in Zobellella taiwanensis

Class: Cofactor biosynthesis. Proteins placed by automatic annotation (unreviewed entries).

Sub-pathway: adenosylcobalamin from cob(II)yrinate a,c-diamide
Step 2 of 7: corrinoid adenosyltransferase (EC 2.5.1.17). Genes: cobO (C7I36_01295, A0A2P7RE66)
  2 cob(II)yrinate a,c diamide + reduced [electron-transfer flavoprotein] + 2 ATP = 2 adenosylcob(III)yrinate a,c-diamide + 2 triphosphate + oxidized [electron-transfer flavoprotein] + 3 H(+) [RHEA:11528]
  2 cob(II)alamin + reduced [electron-transfer flavoprotein] + 2 ATP = 2 adenosylcob(III)alamin + 2 triphosphate + oxidized [electron-transfer flavoprotein] + 3 H(+) [RHEA:28671]
Step 7 of 7: adenosylcobinamide-GDP ribazoletransferase (EC 2.7.8.26). Genes: cobS (C7I36_03430, A0A2P7R9U9)
  alpha-ribazole + adenosylcob(III)inamide-GDP = adenosylcob(III)alamin + GMP + H(+) [RHEA:16049]
  alpha-ribazole 5'-phosphate + adenosylcob(III)inamide-GDP = adenosylcob(III)alamin 5'-phosphate + GMP + H(+) [RHEA:23560]

Sub-pathway: precorrin-2 from uroporphyrinogen III
Step 1 of 1: uroporphyrinogen-III C-methyltransferase (EC 2.1.1.107); precorrin-2 dehydrogenase (EC 1.3.1.76); sirohydrochlorin ferrochelatase (EC 4.99.1.4). Genes: cobA (C7I36_10100, A0A2P7QU41)
  uroporphyrinogen III + 2 S-adenosyl-L-methionine = precorrin-2 + 2 S-adenosyl-L-homocysteine + H(+) [RHEA:32459]
  precorrin-2 + NAD(+) = sirohydrochlorin + NADH + 2 H(+) [RHEA:15613]
  siroheme + 2 H(+) = sirohydrochlorin + Fe(2+) [RHEA:24360]

Not placed at a step:
Other members. Genes: C7I36_09950 (A0A2P7QU27), cobQ (C7I36_01300, A0A2P7RE44)
